A KEGG organism pathway
Organism: Crossiella sp. CA-258035 (Prokaryotes > Bacteria > Actinomycetota > Crossiella)
Genes are placed on KEGG's reference pathway by orthology. The organism may not use every step.

[Reaction sequence 1 (genes listed for only part of it)]
Step 1: GTP => Formamidopyrimidine nucleoside triphosphate. GTP + H2O <=> Formamidopyrimidine nucleoside triphosphate (R00428, EC 3.5.4.16). Catalysed by GTP cyclohydrolase IA: folE (N8J89_12620); GTP cyclohydrolase IB: N8J89_05560.
Step 2: Formamidopyrimidine nucleoside triphosphate => 2,5-Diaminopyrimidine nucleoside triphosphate. Formamidopyrimidine nucleoside triphosphate + H2O <=> 2,5-Diaminopyrimidine nucleoside triphosphate + Formate (R05046, EC 3.5.4.16). Catalysed by GTP cyclohydrolase IA: folE; GTP cyclohydrolase IB: N8J89_05560.
Step 3: 2,5-Diaminopyrimidine nucleoside triphosphate <=> 2,5-Diamino-6-(5'-triphosphoryl-3',4'-trihydroxy-2'-oxopentyl)-amino-4-oxopyrimidine (R05048, EC 3.5.4.16). Catalysed by GTP cyclohydrolase IA: folE; GTP cyclohydrolase IB: N8J89_05560.
Step 4: 2,5-Diamino-6-(5'-triphosphoryl-3',4'-trihydroxy-2'-oxopentyl)-amino-4-oxopyrimidine => 7,8-Dihydroneopterin 3'-triphosphate. 7,8-Dihydroneopterin 3'-triphosphate + H2O <=> 2,5-Diamino-6-(5'-triphosphoryl-3',4'-trihydroxy-2'-oxopentyl)-amino-4-oxopyrimidine (R04639, EC 3.5.4.16). Catalysed by GTP cyclohydrolase IA: folE; GTP cyclohydrolase IB: N8J89_05560.
Step 5: 7,8-Dihydroneopterin 3'-triphosphate => Dihydroneopterin phosphate. Reaction R04638. No gene is listed for this step.
Step 6: Dihydroneopterin phosphate => 7,8-Dihydroneopterin. Reaction R04621. No gene is listed for this step.
- Alternative to steps 5-6: 7,8-Dihydroneopterin 3'-triphosphate => 7,8-Dihydroneopterin. 7,8-Dihydroneopterin 3'-triphosphate + 3 H2O <=> 7,8-Dihydroneopterin + 3 Orthophosphate (R04620, EC 3.1.3.1). Catalysed by alkaline phosphatase D: N8J89_07065, N8J89_21545, N8J89_21995, N8J89_28735, N8J89_38060, N8J89_41100.
Step 7: 7,8-Dihydroneopterin => 6-(Hydroxymethyl)-7,8-dihydropterin. 7,8-Dihydroneopterin <=> Glycolaldehyde + 6-(Hydroxymethyl)-7,8-dihydropterin (R03504, EC 4.1.2.25). Catalysed by 7,8-dihydroneopterin aldolase/epimerase/oxygenase: folB (N8J89_01760).
Step 8: 6-(Hydroxymethyl)-7,8-dihydropterin => 6-Hydroxymethyl-7,8-dihydropterin diphosphate. ATP + 6-(Hydroxymethyl)-7,8-dihydropterin <=> AMP + 6-Hydroxymethyl-7,8-dihydropterin diphosphate (R03503, EC 2.7.6.3). Catalysed by 2-amino-4-hydroxy-6-hydroxymethyldihydropteridine diphosphokinase: folK (N8J89_01765).
Step 9: From the product of step 7: 6-(Hydroxymethyl)-7,8-dihydropterin => Dihydropteroate. 6-(Hydroxymethyl)-7,8-dihydropterin + 4-Aminobenzoate <=> Dihydropteroate + H2O (R03066, EC 2.5.1.15). Catalysed by dihydropteroate synthase: folP (N8J89_01755), N8J89_36765.
Step 10: From the product of step 8: 6-Hydroxymethyl-7,8-dihydropterin diphosphate => Dihydropteroate. 6-Hydroxymethyl-7,8-dihydropterin diphosphate + 4-Aminobenzoate <=> Diphosphate + Dihydropteroate (R03067, EC 2.5.1.15). Catalysed by dihydropteroate synthase: folP, N8J89_36765.
Step 11: Dihydropteroate => Dihydrofolate. ATP + Dihydropteroate + L-Glutamate <=> ADP + Orthophosphate + Dihydrofolate (R02237, EC 6.3.2.12, 6.3.2.17). Catalysed by dihydrofolate synthase / folylpolyglutamate synthase: N8J89_07050.
Step 12: Dihydrofolate <=> Tetrahydrofolate. Tetrahydrofolate + NAD+ <=> Dihydrofolate + NADH + H+ (R00936, EC 1.5.1.3). Catalysed by dihydrofolate reductase: N8J89_24380. Alternatively: Tetrahydrofolate + NADP+ <=> Dihydrofolate + NADPH + H+ (R00939, EC 1.5.1.3). Catalysed by dihydrofolate reductase: N8J89_24380.

[Reaction sequence 2 (genes listed for only part of it)]
Step 1: GTP => Formamidopyrimidine nucleoside triphosphate. Reaction R00428 (folE, N8J89_05560), as in step 1 of reaction sequence 1.
Step 2: Formamidopyrimidine nucleoside triphosphate => 2,5-Diaminopyrimidine nucleoside triphosphate. Reaction R05046 (folE, N8J89_05560), as in step 2 of reaction sequence 1.
Step 3: 2,5-Diaminopyrimidine nucleoside triphosphate => 2,5-Diamino-6-(5'-triphosphoryl-3',4'-trihydroxy-2'-oxopentyl)-amino-4-oxopyrimidine. Reaction R05048 (folE, N8J89_05560), as in step 3 of reaction sequence 1.
Step 4: 2,5-Diamino-6-(5'-triphosphoryl-3',4'-trihydroxy-2'-oxopentyl)-amino-4-oxopyrimidine => 7,8-Dihydroneopterin 3'-triphosphate. Reaction R04639 (folE, N8J89_05560), as in step 4 of reaction sequence 1.
Step 5: 7,8-Dihydroneopterin 3'-triphosphate => 6-Carboxy-5,6,7,8-tetrahydropterin. 7,8-Dihydroneopterin 3'-triphosphate + H2O <=> 6-Carboxy-5,6,7,8-tetrahydropterin + Acetaldehyde + Triphosphate (R09959, EC 4.1.2.50). Catalysed by 6-pyruvoyltetrahydropterin/6-carboxytetrahydropterin synthase: queD (N8J89_05565).
Step 6: 6-Carboxy-5,6,7,8-tetrahydropterin => 7-Carboxy-7-carbaguanine. 6-Carboxy-5,6,7,8-tetrahydropterin <=> 7-Carboxy-7-carbaguanine + Ammonia (R10002, EC 4.3.99.3). Catalysed by 7-carboxy-7-deazaguanine synthase: queE (N8J89_05570).
Step 7: 7-Carboxy-7-carbaguanine => 7-Cyano-7-carbaguanine. 2 ATP + Ammonia + 7-Carboxy-7-carbaguanine <=> 2 AMP + 2 Diphosphate + 7-Cyano-7-carbaguanine (R09978, EC 6.3.4.20). Catalysed by 7-cyano-7-deazaguanine synthase: queC (N8J89_05575).
Step 8: 7-Cyano-7-carbaguanine => 7-Aminomethyl-7-carbaguanine. Reaction R07605. No gene is listed for this step.

[Further reactions]
- GTP => 2,5-Diamino-6-(5-phospho-D-ribosylamino)pyrimidin-4(3H)-one. GTP + 4 H2O <=> Formate + 2,5-Diamino-6-(5-phospho-D-ribosylamino)pyrimidin-4(3H)-one + 2 Orthophosphate (R00425, EC 3.5.4.25). Catalysed by GTP cyclohydrolase II: N8J89_25700, N8J89_26835; 3,4-dihydroxy 2-butanone 4-phosphate synthase / GTP cyclohydrolase II: N8J89_28445.
- 7,8-Dihydroneopterin 3'-triphosphate => 6-Pyruvoyltetrahydropterin. 7,8-Dihydroneopterin 3'-triphosphate <=> 6-Pyruvoyltetrahydropterin + Triphosphate (R04286, EC 4.2.3.12). Catalysed by 6-pyruvoyltetrahydropterin/6-carboxytetrahydropterin synthase: queD.
- GTP => (8S)-3',8-Cyclo-7,8-dihydroguanosine 5'-triphosphate. GTP + S-Adenosyl-L-methionine + Reduced acceptor <=> (8S)-3',8-Cyclo-7,8-dihydroguanosine 5'-triphosphate + 5'-Deoxyadenosine + L-Methionine + Acceptor (R09394, EC 4.1.99.22). Catalysed by GTP 3',8-cyclase: moaA (N8J89_02620), moaA (N8J89_14685).
- (8S)-3',8-Cyclo-7,8-dihydroguanosine 5'-triphosphate => Precursor Z. (8S)-3',8-Cyclo-7,8-dihydroguanosine 5'-triphosphate + H2O <=> Precursor Z + Diphosphate (R11372, EC 4.6.1.17). Catalysed by cyclic pyranopterin monophosphate synthase: moaC (N8J89_02590).
- Adenylated molybdopterin => Molybdoenzyme molybdenum cofactor. Adenylated molybdopterin + Molybdate <=> Molybdoenzyme molybdenum cofactor + AMP + H2O (R09735, EC 2.10.1.1). Catalysed by molybdopterin molybdotransferase: N8J89_02425, N8J89_03375.
- 7,8-Dihydroneopterin => 7,8-Dihydroxanthopterin. 7,8-Dihydroneopterin + Oxygen <=> 7,8-Dihydroxanthopterin + Formate + Glycolaldehyde (R11037, EC 1.13.11.81). Catalysed by 7,8-dihydroneopterin aldolase/epimerase/oxygenase: folB.
- 7,8-Dihydroneopterin <=> 7,8-Dihydromonapterin (R11073, EC 5.1.99.8). Catalysed by 7,8-dihydroneopterin aldolase/epimerase/oxygenase: folB.
- Dihydrofolate <=> Folate. Dihydrofolate + NAD+ <=> Folate + NADH + H+ (R02235, EC 1.5.1.3). Catalysed by dihydrofolate reductase: N8J89_24380.
- Folate => Tetrahydrofolate. Tetrahydrofolate + 2 NAD+ <=> Folate + 2 NADH + 2 H+ (R00937, EC 1.5.1.3). Catalysed by dihydrofolate reductase: N8J89_24380.
- Tetrahydrofolate <=> THF-L-glutamate. ATP + Tetrahydrofolate + L-Glutamate <=> ADP + Orthophosphate + THF-L-glutamate (R00942, EC 6.3.2.17). Catalysed by dihydrofolate synthase / folylpolyglutamate synthase: N8J89_07050.
- Folate => Tetrahydrofolate. Tetrahydrofolate + 2 NADP+ <=> Folate + 2 NADPH + 2 H+ (R00940, EC 1.5.1.3). Catalysed by dihydrofolate reductase: N8J89_24380.
- Dihydrofolate <=> Folate. Dihydrofolate + NADP+ <=> Folate + NADPH + H+ (R02236, EC 1.5.1.3). Catalysed by dihydrofolate reductase: N8J89_24380.
- 4a-Hydroxytetrahydrobiopterin => Dihydrobiopterin. 4a-Hydroxytetrahydrobiopterin <=> Dihydrobiopterin + H2O (R04734, EC 4.2.1.96). Catalysed by 4a-hydroxytetrahydrobiopterin dehydratase: N8J89_36930.
- 7,8-Dihydrobiopterin => Tetrahydrobiopterin. Tetrahydrobiopterin + NADP+ <=> 7,8-Dihydrobiopterin + NADPH + H+ (R11765, EC 1.5.1.3). Catalysed by dihydrofolate reductase: N8J89_24380.
- Chorismate => 4-Amino-4-deoxychorismate. Chorismate + L-Glutamine <=> 4-Amino-4-deoxychorismate + L-Glutamate (R01716, EC 2.6.1.85). Catalysed by para-aminobenzoate synthetase component II: N8J89_00110; para-aminobenzoate synthetase component I: N8J89_37675.
- 4-Amino-4-deoxychorismate => 4-Aminobenzoate. 4-Amino-4-deoxychorismate <=> 4-Aminobenzoate + Pyruvate (R05553, EC 4.1.3.38). Catalysed by 4-amino-4-deoxychorismate lyase: N8J89_40030.
- THF-polyglutamate <=> THF-polyglutamate. ATP + THF-polyglutamate(n) + L-Glutamate <=> ADP + Orthophosphate + THF-polyglutamate(n+1) (R04241, EC 6.3.2.17). Catalysed by dihydrofolate synthase / folylpolyglutamate synthase: N8J89_07050.

The pathway described above: Folate biosynthesis - Crossiella sp. CA-258035
KEGG pathway cros00790
Class: Metabolism > Metabolism of cofactors and vitamins

[Modules complete in this genome]
- Tetrahydrofolate biosynthesis, GTP => THF (M00126)
